Pathway: Biosynthesis of various plant secondary metabolites - Capnocytophaga sputigena
KEGG pathway cspu00999
Organism: Capnocytophaga sputigena (Prokaryotes > Bacteria > Bacteroidota > Capnocytophaga)
The steps and any description are KEGG's general ones. This genome's genes are matched to them by orthology.
Only part of this genome's gene assignments is listed here.
Class: Metabolism > Biosynthesis of other secondary metabolites

## Reactions
- L-Methionine => S-Adenosyl-L-methionine. Orthophosphate + Diphosphate + S-Adenosyl-L-methionine <=> ATP + L-Methionine + H2O (R00177, EC 2.5.1.6). Catalysed by S-adenosylmethionine synthetase: CGC55_04220.
- cis-beta-D-Glucosyl-2-hydroxycinnamate => cis-2-Hydroxycinnamate. cis-beta-D-Glucosyl-2-hydroxycinnamate + H2O <=> cis-2-Hydroxycinnamate + D-Glucose (R04998, EC 3.2.1.21). Catalysed by beta-glucosidase: CGC55_08860, CGC55_12170.
